XMP biosynthesis via salvage pathway in Streptococcus equinus ATCC 700338

Class: Purine metabolism. Proteins placed by automatic annotation (unreviewed entries).

Sub-pathway: XMP from xanthine
Step 1 of 1: xanthine phosphoribosyltransferase (EC 2.4.2.22). Genes: xpt (HMPREF9319_0886, E0PDG3)
  XMP + diphosphate = xanthine + 5-phospho-alpha-D-ribose 1-diphosphate [RHEA:10800]
